anthocyanin biosynthesis (pelargonidin 3-O-glucoside)

Organism: Zea mays Ms71
Source: MaizeGDB_E2P2_Ms71 E2P2 pathway table (computationally predicted pathway/genome database)

Reaction steps:
1. (2R,3S,4S)-leucopelargonidin + 2-oxoglutarate + dioxygen => H+ + pelargonidin + succinate + CO2 + 2 H2O (EC 1.14.11.19; LEUCPEL-RXN)
   no enzyme is linked to this step in the database
2. UDP-α-D-glucose + pelargonidin => UDP + pelargonidin-3-O-β-D-glucoside + H+ (EC 2.4.1.115; PELUDP-RXN)
   enzyme: anthocyanidin 3-O-glucosyltransferase, encoded by Zm00035ab110800, Zm00035ab203160, Zm00035ab203230, Zm00035ab335470, Zm00035ab388210

Genes (5): Zm00035ab110800, Zm00035ab203160, Zm00035ab203230, Zm00035ab335470, Zm00035ab388210

Identifier: PWY-7267
Pathway class: Anthocyanin Biosynthesis
Linked pathways: pelargonidin-3-O-β-D-glucoside -> salvianin biosynthesis; pelargonidin -> proanthocyanidins biosynthesis from flavanols; (2R,3S,4S)-leucopelargonidin -> proanthocyanidins biosynthesis from flavanols -> leucopelargonidin and leucocyanidin biosynthesis
Evidence in the reference record: experimental
References: PMID 12828368, 14561507, 16084717, 15282635, 11960739, 11820759, 11130659, 12376640, 11316805, 19673489, 11559107

Summary (from the reference record of this pathway):
General Background Anthocyanins are water-soluble, secondary plant products that constitute a major subgroup (about 15 to 20%) of flavonoids. Almost all vascular plants possess basic anthocyanins such as pelargonidin-3-O-glucoside (this pathway) and cyanidin-3-O-glucoside (anthocyanin biosynthesis) responsible for the red to magenta coloration of flowers and fruits and delphinidin-3-O-glucoside (anthocyanin biosynthesis (delphinidin 3-O-glucoside)) introducing blue tones to the floral organs of plants [PMID 11130659]. Anthocyanins play important roles as pigments of flowers and fruits in numerous plants across the plant kingdom to attract insects for pollination and act as protectants against UV-B irradiation [PMID 14561507]. They also exhibit anti-oxidant activities and therefore may serve as potential anticancer [PMID 16084717] and anti-arteriosclerosis compounds in human health [PMID 15282635] [PMID 12828368] [PMID 11960739]. Anthocyanines constitute biological active metabolites that also modulate inter-species relationships being intimately connected with the co-existence of plants with, e.g. insects, mammals, and birds [PMID 11820759]. About This Pathway As described for the biosynthesis of cyanidin- (see anthocyanin biosynthesis) and delphinidin-derived anthocyanins (see anthocyanin biosynthesis (delphinidin 3-O-glucoside)) pelargonidin-based pigments are built up in a series of two enzymes, the anthocyanidin synthase (ANS - synonym leucoanthocyanidin dioxygenase - LDOX) converting (2R,3S,4S)-leucopelargonidin to pelargonidin and the UDPG: flavonoid 3-O-glucosyltransferase (3-UGT) producing the first stable anthocyanin of this pathway, i.e. pelargonidin-3-O-β-D-glucoside (for a more comprehensive comment see - anthocyanin biosynthesis). The anthocyanidin synthase has been proposed to be a component of a macromolecular complex located at the endoplasmatic reticulum. In dependence on the enzymes involved in the complex (e.g. flavonoid 3',5'-hydroxylase) and their metabolic order the ANS is involved in the production of pelargonidin-derived pigments as found in strawberry [PMID 12376640] and recombinant petunia ANS expressed with 3-UGT in Escherichia coli [PMID 11316805]. However, specific data addressing this reaction with regard to kinetic parameter and substrate specificity remain to be reported. The flavonoid 3-O-glucosyltransferases involved in this pathway have been found to cover a broader spectrum of anthocyanidins. This is indicated by the occurrence of pelargonidin-3-O-β-D-glucoside in Vitis vinifera [PMID 19673489] and strawberry [PMID 11559107] representing species containing pelargonidin-derived anthocyanins.
